Tetrahydrofolate biosynthesis in Lacticaseibacillus rhamnosus GG

Class: Cofactor biosynthesis. Proteins placed by automatic annotation (unreviewed entries).

Sub-pathway: 5,6,7,8-tetrahydrofolate from 7,8-dihydrofolate
Step 1 of 1: dihydrofolate reductase (EC 1.5.1.3). Genes: LRHM_1342 (A0A809MX68)
  (6S)-5,6,7,8-tetrahydrofolate + NADP(+) = 7,8-dihydrofolate + NADPH + H(+) [RHEA:15009]
